Pathway: Monobactam biosynthesis - Pyrenophora tritici-repentis
KEGG pathway ptrr00261
Organism: Pyrenophora tritici-repentis (Eukaryotes > Fungi > Ascomycetes > Dothideomycetes)
The steps and any description are KEGG's general ones. This genome's genes are matched to them by orthology.
Class: Metabolism > Biosynthesis of other secondary metabolites

Reactions:
* L-Aspartate => 4-Phospho-L-aspartate. ATP + L-Aspartate <=> ADP + 4-Phospho-L-aspartate (R00480, EC 2.7.2.4). Catalysed by aspartate kinase: PtrM4_009630 (6340263).
* Sulfate => Adenylyl sulfate. ATP + Sulfate <=> Diphosphate + Adenylyl sulfate (R00529, EC 2.7.7.4). Catalysed by sulfate adenylyltransferase: PtrM4_039070 (6345720), PtrM4_153720 (90958341).

Other genes on the map:
* PtrM4_043770 (6345289): (RefSeq) Asd, Aspartate-semialdehyde dehydrogenase [K00133; EC 1.2.1.11]
